Organism: Cyclonatronum proteinivorum. Proteins placed by automatic annotation (unreviewed entries).

Sub-pathway: phenylpyruvate from prephenate
Step 1 of 1: prephenate dehydratase (EC 4.2.1.51); chorismate mutase (EC 5.4.99.5). Genes: CYPRO_0236 (A0A345UGC2)
  prephenate + H(+) = 3-phenylpyruvate + CO2 + H2O [RHEA:21648]
  chorismate = prephenate [RHEA:13897]

Pathway: L-phenylalanine biosynthesis (amino-acid biosynthesis) in Cyclonatronum proteinivorum.
